Alginate biosynthesis in Gilliamella bombicola

Class: Glycan biosynthesis. Proteins placed by automatic annotation (unreviewed entries).

Other members. Genes: GA0061081_10635 (A0A1C4BWP1)
